Myo-inositol degradation into acetyl-CoA in Salicibibacter cibi

Class: Polyol metabolism. Proteins placed by automatic annotation (unreviewed entries).

Sub-pathway: acetyl-CoA from myo-inositol
Step 7 of 7: methylmalonate-semialdehyde dehydrogenase (CoA acylating) (EC 1.2.1.27). Genes: iolA (HUG20_03700, A0A7T6Z8W1)
  3-oxopropanoate + NAD(+) + CoA + H2O = hydrogencarbonate + acetyl-CoA + NADH + H(+) [RHEA:76615]
  2-methyl-3-oxopropanoate + NAD(+) + CoA + H2O = propanoyl-CoA + hydrogencarbonate + NADH + H(+) [RHEA:20804]
